Hexose metabolism in Polaribacter reichenbachii

Class: Carbohydrate metabolism. Proteins placed by automatic annotation (unreviewed entries).

Member: aldose 1-epimerase (EC 5.1.3.3). Genes: LPB301_11700 (A0A1B8TV89), LPB301_03095 (A0A1B8U654)
  alpha-D-glucose = beta-D-glucose [RHEA:10264]
